Organism: Paenibacillus cellulosilyticus. Proteins placed by automatic annotation (unreviewed entries).

Sub-pathway: D-fructose 6-phosphate from N-acetylneuraminate
Step 5 of 5: glucosamine-6-phosphate deaminase (EC 3.5.99.6). Genes: nagB (DFQ01_10545, A0A2V2YV05)
  alpha-D-glucosamine 6-phosphate + H2O = beta-D-fructose 6-phosphate + NH4(+) [RHEA:12172]

Pathway: N-acetylneuraminate degradation (amino-sugar metabolism) in Paenibacillus cellulosilyticus.
